FMN biosynthesis in Salibaculum griseiflavum

Class: Cofactor biosynthesis. Proteins placed by automatic annotation (unreviewed entries).

Sub-pathway: FMN from riboflavin (ATP route)
Step 1 of 1: riboflavin kinase (EC 2.7.1.26); FAD synthase (EC 2.7.7.2). Genes: DFK10_05755 (A0A2V1P9A4)
  riboflavin + ATP = FMN + ADP + H(+) [RHEA:14357]
  FMN + ATP + H(+) = FAD + diphosphate [RHEA:17237]
